Organism: Leucobacter triazinivorans. Proteins placed by automatic annotation (unreviewed entries).

Sub-pathway: 5-oxo-4,5-dihydro-2-furylacetate from catechol
Step 3 of 3: muconolactone Delta-isomerase (EC 5.3.3.4). Genes: EVS81_05790 (A0A4P6KEM9)
  (S)-muconolactone = (4,5-dihydro-5-oxofuran-2-yl)-acetate [RHEA:12348]

Pathway: beta-ketoadipate pathway (aromatic compound metabolism) in Leucobacter triazinivorans.
